Pathway: Terpenoid backbone biosynthesis - Metarhizium acridum
KEGG pathway maw00900
Organism: Metarhizium acridum (Eukaryotes > Fungi > Ascomycetes > Sordariomycetes)
The steps and any description are KEGG's general ones. This genome's genes are matched to them by orthology.
Class: Metabolism > Metabolism of terpenoids and polyketides

[C5 isoprenoid biosynthesis, mevalonate pathway (module M00095, complete in this genome)]
Step 1: Acetyl-CoA <=> Acetoacetyl-CoA. 2 Acetyl-CoA <=> CoA + Acetoacetyl-CoA (R00238, EC 2.3.1.9). Catalysed by acetyl-CoA C-acetyltransferase: J3458_001997 (19244993), ERG10_1 (19250919).
Step 2: Acetoacetyl-CoA + Acetyl-CoA => (S)-3-Hydroxy-3-methylglutaryl-CoA. (S)-3-Hydroxy-3-methylglutaryl-CoA + CoA <=> Acetyl-CoA + H2O + Acetoacetyl-CoA (R01978, EC 2.3.3.10). Catalysed by hydroxymethylglutaryl-CoA synthase: ERG13 (19247729).
Step 3: (S)-3-Hydroxy-3-methylglutaryl-CoA => (R)-Mevalonate. (R)-Mevalonate + CoA + 2 NADP+ <=> (S)-3-Hydroxy-3-methylglutaryl-CoA + 2 NADPH + 2 H+ (R02082, EC 1.1.1.34). Catalysed by hydroxymethylglutaryl-CoA reductase (NADPH): HMG1_1 (19247102), HMG1_2 (90963495).
Step 4: (R)-Mevalonate => (R)-5-Phosphomevalonate. ATP + (R)-Mevalonate <=> ADP + (R)-5-Phosphomevalonate (R02245, EC 2.7.1.36). Catalysed by mevalonate kinase: ERG12_1 (19250358), ERG12_3 (90963128).
Step 5: (R)-5-Phosphomevalonate => (R)-5-Diphosphomevalonate. ATP + (R)-5-Phosphomevalonate <=> ADP + (R)-5-Diphosphomevalonate (R03245, EC 2.7.4.2). Catalysed by phosphomevalonate kinase: ERG8 (19244984).
Step 6: (R)-5-Diphosphomevalonate => Isopentenyl diphosphate. ATP + (R)-5-Diphosphomevalonate <=> ADP + Orthophosphate + Isopentenyl diphosphate + CO2 (R01121, EC 4.1.1.33). Catalysed by diphosphomevalonate decarboxylase: MVD1 (19246061).
Step 7: Isopentenyl diphosphate <=> Dimethylallyl diphosphate (R01123, EC 5.3.3.2). Catalysed by isopentenyl-diphosphate Delta-isomerase: IDI1_1 (19244962).

[C10-C20 isoprenoid biosynthesis, non-plant eukaryotes (module M00367, complete in this genome)]
Step 1: Dimethylallyl diphosphate + Isopentenyl diphosphate => Geranyl diphosphate. Dimethylallyl diphosphate + Isopentenyl diphosphate <=> Diphosphate + Geranyl diphosphate (R01658, EC 2.5.1.1). Catalysed by farnesyl diphosphate synthase: J3458_019378 (19250054), J3458_020753 (19250289); geranylgeranyl diphosphate synthase, type III: J3458_005698 (19246930), J3458_002676 (19251252), J3458_013117 (19252521).
Step 2: Geranyl diphosphate + Isopentenyl diphosphate => trans,trans-Farnesyl diphosphate. Geranyl diphosphate + Isopentenyl diphosphate <=> Diphosphate + trans,trans-Farnesyl diphosphate (R02003, EC 2.5.1.10). Catalysed by farnesyl diphosphate synthase: J3458_019378, J3458_020753; geranylgeranyl diphosphate synthase, type III: J3458_005698, J3458_002676, J3458_013117.
Step 3: trans,trans-Farnesyl diphosphate + Isopentenyl diphosphate => Geranylgeranyl diphosphate. trans,trans-Farnesyl diphosphate + Isopentenyl diphosphate <=> Diphosphate + Geranylgeranyl diphosphate (R02061, EC 2.5.1.29). Catalysed by geranylgeranyl diphosphate synthase, type III: J3458_005698, J3458_002676, J3458_013117.

[C5 isoprenoid biosynthesis, mevalonate pathway, archaea (module M00849, partly present)]
Step 1: Acetyl-CoA <=> Acetoacetyl-CoA. Reaction R00238 (J3458_001997, ERG10_1), as in step 1 of module M00095.
Step 2: Acetoacetyl-CoA + Acetyl-CoA => (S)-3-Hydroxy-3-methylglutaryl-CoA. Reaction R01978 (ERG13), as in step 2 of module M00095.
Step 3: (S)-3-Hydroxy-3-methylglutaryl-CoA => (R)-Mevalonate. Reaction R02082 (HMG1_1, HMG1_2), as in step 3 of module M00095.
Step 4: (R)-Mevalonate => (R)-5-Phosphomevalonate. Reaction R02245 (ERG12_1, ERG12_3), as in step 4 of module M00095.
Step 5: (R)-5-Phosphomevalonate => trans-Anhydromevalonate 5-phosphate. Reaction R12894. No gene is listed for this step.
Step 6: trans-Anhydromevalonate 5-phosphate => Isopentenyl phosphate. trans-Anhydromevalonate 5-phosphate <=> Isopentenyl phosphate + CO2 (R12895, EC 4.1.1.126). Catalysed by flavin prenyltransferase: PAD1_3 (19252414).
Step 7: From the product of step 3: (R)-Mevalonate => (R)-Mevalonate 3-phosphate. Reaction R10779. No gene is listed for this step.
Step 8: (R)-Mevalonate 3-phosphate => (R)-Mevalonate 3,5-bisphosphate. Reaction R10780. No gene is listed for this step.
Step 9: (R)-Mevalonate 3,5-bisphosphate => Isopentenyl phosphate. Reaction R10781. No gene is listed for this step.
Step 10: Isopentenyl phosphate => Isopentenyl diphosphate. ATP + Isopentenyl phosphate <=> ADP + Isopentenyl diphosphate (R10093, EC 2.7.4.26). Catalysed by isopentenyl phosphate kinase: J3458_020782 (19250312).
Step 11: Isopentenyl diphosphate <=> Dimethylallyl diphosphate. Reaction R01123 (IDI1_1), as in step 7 of module M00095.

[Further reactions]
* trans,trans-Farnesyl diphosphate => ditrans,polycis-Polyprenyl diphosphate. trans,trans-Farnesyl diphosphate + n Isopentenyl diphosphate <=> ditrans,polycis-Polyprenyl diphosphate + n Diphosphate (R05556, EC 2.5.1.87). Catalysed by ditrans,polycis-polyprenyl diphosphate synthase: RER2_2 (19247217); dehydrodolichyl diphosphate syntase complex subunit NUS1: J3458_003555 (19244868).
* trans,trans-Farnesyl diphosphate => S-Farnesyl protein. trans,trans-Farnesyl diphosphate + Protein-cysteine <=> S-Farnesyl protein + Diphosphate (R09844, EC 2.5.1.58). Catalysed by protein farnesyltransferase/geranylgeranyltransferase type-1 subunit alpha: RAM2_1 (19250324).
* S-Farnesyl protein => Protein C-terminal S-farnesyl-L-cysteine. S-Farnesyl protein + H2O <=> Protein C-terminal S-farnesyl-L-cysteine + Peptide (R09845, EC 3.4.24.84). Catalysed by STE24 endopeptidase: STE24_1 (19250343).
* Protein C-terminal S-farnesyl-L-cysteine => Protein C-terminal S-farnesyl-L-cysteine methyl ester. S-Adenosyl-L-methionine + Protein C-terminal S-farnesyl-L-cysteine <=> S-Adenosyl-L-homocysteine + Protein C-terminal S-farnesyl-L-cysteine methyl ester (R04496, EC 2.1.1.100). Catalysed by protein-S-isoprenylcysteine O-methyltransferase: STE14 (19251488).
* Farnesylcysteine => 2-trans,6-trans-Farnesal. Farnesylcysteine + Oxygen + H2O <=> 2-trans,6-trans-Farnesal + L-Cysteine + Hydrogen peroxide (R09562, EC 1.8.3.5, 1.8.3.6). Catalysed by prenylcysteine oxidase / farnesylcysteine lyase: J3458_018929 (19246228).

[Modules complete in this genome]
* C10-C20 isoprenoid biosynthesis, non-plant eukaryotes (M00367)
* C5 isoprenoid biosynthesis, mevalonate pathway (M00095)
